Glycine, serine and threonine metabolism in unclassified Megasphaera (metagenomic species pangenome msp_2066)
Subsystem of Gut microbiome atlas model msp_2066, a genome-scale metabolic model of unclassified Megasphaera (metagenomic species pangenome msp_2066). It holds 9 reactions.
The model file names no subsystems; reactions are grouped by the subsystem or pathway that their identifiers have in BiGG, VMH, KEGG or MetaCyc, so a group may be only a fragment of its pathway.

1. L-serine ammonia-lyase, EC 4.2.1.13, 4.3.1.15, 4.3.1.17, 4.3.1.19
   L-Serine → NH3 + Pyruvate  (cytosol)

2. ATP:L-aspartate 4-phosphotransferase, EC 2.7.2.4
   ATP + L-Aspartate + H+ ⇌ ADP + 4-Phospho-L-aspartate  (cytosol)

3. L-Aspartate-4-semialdehyde:NADP+ oxidoreductase (phosphorylating), EC 1.2.1.11
   NADP + Phosphate + L-Aspartate4-semialdehyde ⇌ NADPH + 4-Phospho-L-aspartate  (cytosol)

4. L-Cystathionine Lysteine-lyase (deaminating), EC 4.4.1.1
   H2O + Cystathionine ⇌ NH3 + L-Cysteine + 2-Oxobutyrate  (cytosol)

5. 3-Phospho-D-glycerate:NAD+ 2-oxidoreductase, EC 1.1.1.95
   NADH + H+ + 3-Phosphonooxypyruvate → NAD + 3-Phosphoglycerate  (cytosol)

6. L-Serine hydro-lyase (adding indoleglycerol-phosphate), EC 4.2.1.20
   L-Serine + Indoleglycerol phosphate → H2O + L-Tryptophan + Glyceraldehyde3-phosphate  (cytosol)

7. L-Allothreonine acetaldehyde-lyase, EC 4.1.2.5
   L-Allothreonine → Glycine + Acetaldehyde  (cytosol)

8. L-Threonine acetaldehyde-lyase, EC 4.1.2.5
   Glycine + Acetaldehyde → L-Threonine  (cytosol)

9. CDPdiacylglycerol:L-serine 3-O-phosphatidyltransferase, EC 2.7.8.8
   L-Serine + CDP-diacylglycerol → CMP + H+ + ps_BS  (cytosol)